baicalein degradation (hydrogen peroxide detoxification)

Organism: Zea mays CML69
Source: MaizeGDB_E2P2_CML69 E2P2 pathway table (computationally predicted pathway/genome database)

Reactions in order:
1. baicalin + H2O => baicalein + D-glucopyranuronate (EC 3.2.1.167; RXN-11760)
   no enzyme is linked to this step in the database
2. baicalein + hydrogen peroxide => 6,7-dehydrobaicalein + 2 H2O (EC 1.11.1.7; RXN-14240)
   enzyme: peroxidase, encoded by Zm00020ab001610, Zm00020ab004490, Zm00020ab010520, Zm00020ab010530, Zm00020ab010540, Zm00020ab010750, Zm00020ab018300, Zm00020ab018310, Zm00020ab018320, Zm00020ab018330, Zm00020ab018340, Zm00020ab020970, Zm00020ab022130, Zm00020ab024190, Zm00020ab025660, Zm00020ab025820, Zm00020ab037330, Zm00020ab043880, Zm00020ab043890, Zm00020ab047710, Zm00020ab058860, Zm00020ab058870, Zm00020ab068520, Zm00020ab068860, Zm00020ab077050, Zm00020ab077070, Zm00020ab077080, Zm00020ab077090, Zm00020ab077100, Zm00020ab077110, Zm00020ab081440, Zm00020ab084000, Zm00020ab090080, Zm00020ab096400, Zm00020ab103090, Zm00020ab110470, Zm00020ab110490, Zm00020ab110500, Zm00020ab112010, Zm00020ab112020, Zm00020ab118750, Zm00020ab129190, Zm00020ab129490, Zm00020ab130570, Zm00020ab130620, Zm00020ab131770, Zm00020ab131780, Zm00020ab140150, Zm00020ab141680, Zm00020ab141690, Zm00020ab152520, Zm00020ab158970, Zm00020ab170180, Zm00020ab182740, Zm00020ab197280, Zm00020ab197670, Zm00020ab197680, Zm00020ab207780, Zm00020ab210630, Zm00020ab217280, Zm00020ab225440, Zm00020ab227170, Zm00020ab227950, Zm00020ab229010, Zm00020ab229050, Zm00020ab229060, Zm00020ab229080, Zm00020ab242000, Zm00020ab242010, Zm00020ab242050, Zm00020ab242060, Zm00020ab244180, Zm00020ab246900, Zm00020ab248030, Zm00020ab254680, Zm00020ab257650, Zm00020ab264170, Zm00020ab269050, Zm00020ab269590, Zm00020ab280450, Zm00020ab284960, Zm00020ab285370, Zm00020ab286050, Zm00020ab286400, Zm00020ab286410, Zm00020ab295790, Zm00020ab295800, Zm00020ab298220, Zm00020ab302360, Zm00020ab302370, Zm00020ab302380, Zm00020ab302390, Zm00020ab309050, Zm00020ab320310, Zm00020ab320380, Zm00020ab326330, Zm00020ab330340, Zm00020ab333130, Zm00020ab333150, Zm00020ab333160, Zm00020ab333170, Zm00020ab333200, Zm00020ab333210, Zm00020ab334920, Zm00020ab334930, Zm00020ab334940, Zm00020ab334960, Zm00020ab336560, Zm00020ab337510, Zm00020ab337820, Zm00020ab337860, Zm00020ab343050, Zm00020ab345140, Zm00020ab345160, Zm00020ab346820, Zm00020ab350280, Zm00020ab352430, Zm00020ab353710, Zm00020ab355190, Zm00020ab359810, Zm00020ab359820, Zm00020ab359840, Zm00020ab387100, Zm00020ab387110, Zm00020ab388350, Zm00020ab389320, Zm00020ab389340, Zm00020ab389350, Zm00020ab393270, Zm00020ab396090, Zm00020ab396110, Zm00020ab399040, Zm00020ab400510, Zm00020ab404880, Zm00020ab404900, Zm00020ab409210, Zm00020ab416910, Zm00020ab418510, Zm00020ab424010, Zm00020ab424020, Zm00020ab424030, Zm00020ab424040, Zm00020ab424090, Zm00020ab424120, Zm00020ab424130, Zm00020ab429500, Zm00020ab433180, Zm00020ab438660, Zm00020ab441840

Genes (149): Zm00020ab001610, Zm00020ab004490, Zm00020ab010520, Zm00020ab010530, Zm00020ab010540, Zm00020ab010750, Zm00020ab018300, Zm00020ab018310, Zm00020ab018320, Zm00020ab018330, Zm00020ab018340, Zm00020ab020970, Zm00020ab022130, Zm00020ab024190, Zm00020ab025660, Zm00020ab025820, Zm00020ab037330, Zm00020ab043880, Zm00020ab043890, Zm00020ab047710, Zm00020ab058860, Zm00020ab058870, Zm00020ab068520, Zm00020ab068860, Zm00020ab077050, Zm00020ab077070, Zm00020ab077080, Zm00020ab077090, Zm00020ab077100, Zm00020ab077110, Zm00020ab081440, Zm00020ab084000, Zm00020ab090080, Zm00020ab096400, Zm00020ab103090, Zm00020ab110470, Zm00020ab110490, Zm00020ab110500, Zm00020ab112010, Zm00020ab112020, Zm00020ab118750, Zm00020ab129190, Zm00020ab129490, Zm00020ab130570, Zm00020ab130620, Zm00020ab131770, Zm00020ab131780, Zm00020ab140150, Zm00020ab141680, Zm00020ab141690, Zm00020ab152520, Zm00020ab158970, Zm00020ab170180, Zm00020ab182740, Zm00020ab197280, Zm00020ab197670, Zm00020ab197680, Zm00020ab207780, Zm00020ab210630, Zm00020ab217280, Zm00020ab225440, Zm00020ab227170, Zm00020ab227950, Zm00020ab229010, Zm00020ab229050, Zm00020ab229060, Zm00020ab229080, Zm00020ab242000, Zm00020ab242010, Zm00020ab242050, Zm00020ab242060, Zm00020ab244180, Zm00020ab246900, Zm00020ab248030, Zm00020ab254680, Zm00020ab257650, Zm00020ab264170, Zm00020ab269050, Zm00020ab269590, Zm00020ab280450, Zm00020ab284960, Zm00020ab285370, Zm00020ab286050, Zm00020ab286400, Zm00020ab286410, Zm00020ab295790, Zm00020ab295800, Zm00020ab298220, Zm00020ab302360, Zm00020ab302370, Zm00020ab302380, Zm00020ab302390, Zm00020ab309050, Zm00020ab320310, Zm00020ab320380, Zm00020ab326330, Zm00020ab330340, Zm00020ab333130, Zm00020ab333150, Zm00020ab333160, Zm00020ab333170, Zm00020ab333200, Zm00020ab333210, Zm00020ab334920, Zm00020ab334930, Zm00020ab334940, Zm00020ab334960, Zm00020ab336560, Zm00020ab337510, Zm00020ab337820, Zm00020ab337860, Zm00020ab343050, Zm00020ab345140, Zm00020ab345160, Zm00020ab346820, Zm00020ab350280, Zm00020ab352430, Zm00020ab353710, Zm00020ab355190, Zm00020ab359810, Zm00020ab359820, Zm00020ab359840, Zm00020ab387100, Zm00020ab387110, Zm00020ab388350, Zm00020ab389320, Zm00020ab389340, Zm00020ab389350, Zm00020ab393270, Zm00020ab396090, Zm00020ab396110, Zm00020ab399040, Zm00020ab400510, Zm00020ab404880, Zm00020ab404900, Zm00020ab409210, Zm00020ab416910, Zm00020ab418510, Zm00020ab424010, Zm00020ab424020, Zm00020ab424030, Zm00020ab424040, Zm00020ab424090, Zm00020ab424120, Zm00020ab424130, Zm00020ab429500, Zm00020ab433180, Zm00020ab438660, Zm00020ab441840

Identifier: PWY-7214
Pathway class: Phenylpropanoid Derivative Degradation; Reactive Oxygen Species Degradation
Linked pathways: baicalin -> baicalein metabolism
Expected taxonomic range: Viridiplantae
Expected taxonomic range: Viridiplantae
References: PMID 12232215, 2152793, 20870416, 8593473, 10858442, 9575222, 10473572, 2643477

Summary (from the reference record of this pathway):
The degradation of baicalein, a main flavone found in the genus Scutellaria, is part of a novel and rapid detoxification process of hydrogen peroxide generated in oxidative bursts. Oxidative bursts are caused by mechanical damage or pathogen attacks and constitute a first response in plant defense [PMID 12232215]. Reactive oxygen species (ROS) are known to inhibit spore germination of fungal pathogens and are generally recognized for lowering pathogen viability. However, if not maintained at a non-lethal level hydrogen peroxide may cause irreparable oxidative damage to its host. Except for the hypersensitive response, which causes the death of host cells and creates a barrier against pathogens [PMID 2152793], plants need to keep a low level of ROS through the enzymatic action of peroxidases and catalases [PMID 20870416]. The first step in the pathway is the deglucuronidation of baicalin to baicalein catalyzed by the baicalin β-D-glucuronidase (baicalinase) (see baicalein metabolism), [PMID 8593473], [PMID 10858442]. This reaction produces baicalein which is an potent antifungal and antiviral agent. In addition baicalein is, besides luteolin, also the only substrate for anionic cell-wall associated peroxidases which catalyze its oxidation to 6,7-dehydrobaicalein. Three baicalein specific peroxidases have been cloned and characterized to date [PMID 9575222] [PMID 10473572]. Peroxidase 1 is special in a sense that, upon stress, it not only acts as an enzyme but also as an structural protein that covalently cross-links with lignincellulose and in doing so reinforces the stability of the cell wall. In the presence of hydrogen peroxide peroxidase 1 becomes insoluble, hence, acts like defense-related structural proteins (extensins and proline-rich proteins) [PMID 2643477]. This reaction is catalyzed by peroxidase itself and efficiently consummates hydrogen peroxide. The other two baicalein specific peroxidases (peroxidase 2 and 3) remain soluble upon stress, hence act not as structural proteins but also efficiently detoxify hydrogen peroxide. The pathway is activated in a short time after exposure to stress. It was proposed that the constitutive presence of the peroxidases and the substrates, i.e. baicalein allow for such a rapid response as the peroxidases are not up-regulated under stress [PMID 10473572].
